Organism: Homo sapiens

Components:
1. CAPN15 (Calpain-15, UniProt O75808)
2. STAM2 (Signal transducing adapter molecule 2, UniProt O75886)
3. TJP3 (Tight junction protein ZO-3, UniProt O95049)
4. ARHGAP29 (Rho GTPase-activating protein 29, UniProt Q52LW3)
5. NBEAL1 (Neurobeachin-like protein 1, UniProt Q6ZS30)
6. GPBP1 (Vasculin, UniProt Q86WP2)
7. SLC22A15 (Solute carrier family 22 member 15, UniProt Q8IZD6)
8. TC2N (Tandem C2 domains nuclear protein, UniProt Q8N9U0)
9. EHBP1 (EH domain-binding protein 1, UniProt Q8NDI1)
10. GRAMD2B (GRAM domain-containing protein 2B, UniProt Q96HH9)
11. PRICKLE1 (Prickle-like protein 1, UniProt Q96MT3)
12. SLC30A3 (Probable proton-coupled zinc antiporter SLC30A3, UniProt Q99726)
13. MOV10L1 (RNA helicase Mov10l1, UniProt Q9BXT6)
14. AGXT2 (Alanine--glyoxylate aminotransferase 2, mitochondrial, UniProt Q9BYV1)
15. SPRY4 (Protein sprouty homolog 4, UniProt Q9C004)
16. CSNK1G1 (Casein kinase I isoform gamma-1, UniProt Q9HCP0)
17. ANKIB1 (Ankyrin repeat and IBR domain-containing protein 1, UniProt Q9P2G1)
18. ZNRF3 (E3 ubiquitin-protein ligase ZNRF3, UniProt Q9ULT6)
19. RNF6 (E3 ubiquitin-protein ligase RNF6, UniProt Q9Y252)
20. DIP2C (Disco-interacting protein 2 homolog C, UniProt Q9Y2E4)
21. MYRF (Myelin regulatory factor, UniProt Q9Y2G1)
22. PTCH2 (Protein patched homolog 2, UniProt Q9Y6C5)

hu.MAP: huMAP3_11729.1
Evidence: machine learning method evidence used in automatic assertion (ECO:0008004)

Complex: Predicted complex AGXT2-ANKIB1-ARHGAP29-CAPN15 and others
Complex Portal accession: CPX-16217